# Pantothenate and CoA biosynthesis - Halorarum halophilum
KEGG pathway halg00770
Organism: Halorarum halophilum (Prokaryotes > Archaea > Methanobacteriota > Halorarum)
Derived from the reference map by orthology, which does not show that the pathway is active here.
Class: Metabolism > Metabolism of cofactors and vitamins

## Coenzyme A biosynthesis, archaea, 2-oxoisovalerate => 4-phosphopantoate => CoA (module M00914, complete in this genome)
1. 3-Methyl-2-oxobutanoic acid => 2-Dehydropantoate. 5,10-Methylenetetrahydrofolate + 3-Methyl-2-oxobutanoic acid + H2O <=> Tetrahydrofolate + 2-Dehydropantoate (R01226, EC 2.1.2.11). Catalysed by 3-methyl-2-oxobutanoate hydroxymethyltransferase: panB (HUG10_03280).
2. 2-Dehydropantoate <=> (R)-Pantoate. (R)-Pantoate + NADP+ <=> 2-Dehydropantoate + NADPH + H+ (R02472, EC 1.1.1.169). Catalysed by 2-dehydropantoate 2-reductase: HUG10_13020.
3. (R)-Pantoate => (R)-4-Phosphopantoate. ATP + (R)-Pantoate <=> ADP + (R)-4-Phosphopantoate (R09378, EC 2.7.1.169). Catalysed by pantoate kinase: HUG10_14890.
4. (R)-4-Phosphopantoate => D-4'-Phosphopantothenate. ATP + (R)-4-Phosphopantoate + beta-Alanine <=> AMP + Diphosphate + D-4'-Phosphopantothenate (R09379, EC 6.3.2.36). Catalysed by 4-phosphopantoate---beta-alanine ligase: HUG10_14905.
5. D-4'-Phosphopantothenate => (R)-4'-Phosphopantothenoyl-L-cysteine. CTP + D-4'-Phosphopantothenate + L-Cysteine <=> CMP + Diphosphate + (R)-4'-Phosphopantothenoyl-L-cysteine (R04231, EC 6.3.2.5). Catalysed by phosphopantothenoylcysteine decarboxylase / phosphopantothenate---cysteine ligase: coaBC (HUG10_02350).
6. (R)-4'-Phosphopantothenoyl-L-cysteine => Pantetheine 4'-phosphate. (R)-4'-Phosphopantothenoyl-L-cysteine <=> Pantetheine 4'-phosphate + CO2 (R03269, EC 4.1.1.36). Catalysed by phosphopantothenoylcysteine decarboxylase / phosphopantothenate---cysteine ligase: coaBC.
7. Pantetheine 4'-phosphate <=> Dephospho-CoA. ATP + Pantetheine 4'-phosphate <=> Diphosphate + Dephospho-CoA (R03035, EC 2.7.7.3). Catalysed by pantetheine-phosphate adenylyltransferase: HUG10_04650, HUG10_05555.
8. Dephospho-CoA => CoA. GTP + Dephospho-CoA <=> GDP + CoA (R12608, EC 2.7.1.237). Catalysed by GTP-dependent dephospho-CoA kinase: HUG10_10895.

## Pantothenate biosynthesis, valine/L-aspartate => pantothenate (module M00119, partly present)
1. L-Valine <=> 3-Methyl-2-oxobutanoic acid. L-Valine + 2-Oxoglutarate <=> 3-Methyl-2-oxobutanoic acid + L-Glutamate (R01214, EC 2.6.1.42). Catalysed by branched-chain amino acid aminotransferase: HUG10_18220, HUG10_13935.
2. 3-Methyl-2-oxobutanoic acid => 2-Dehydropantoate. Reaction R01226 (panB), as in step 1 of module M00914.
3. 2-Dehydropantoate <=> (R)-Pantoate. Reaction R02472 (HUG10_13020), as in step 2 of module M00914.
4. New starting compound: L-Aspartate => beta-Alanine. L-Aspartate <=> beta-Alanine + CO2 (R00489, EC 4.1.1.11). Catalysed by tyrosine decarboxylase / aspartate 1-decarboxylase: mfnA (HUG10_01995).
5. (R)-Pantoate + beta-Alanine => Pantothenate. Reaction R02473. No gene is listed for this step.

## Further reactions
3-Aminopropanal => beta-Alanine. 3-Aminopropanal + NAD+ + H2O <=> beta-Alanine + NADH + H+ (R00904, EC 1.2.1.3). Catalysed by aldehyde dehydrogenase (NAD+): HUG10_18575, HUG10_19105, HUG10_08070, HUG10_15605.
Pyruvate => (S)-2-Acetolactate. (S)-2-Acetolactate + CO2 <=> 2 Pyruvate (R00226, EC 2.2.1.6). Catalysed by acetolactate synthase I/II/III large subunit: ilvB (HUG10_00360), HUG10_05545, HUG10_07235; acetolactate synthase I/III small subunit: ilvN (HUG10_00355).
(S)-2-Acetolactate => (R)-2,3-Dihydroxy-3-methylbutanoate. (R)-2,3-Dihydroxy-3-methylbutanoate + NADP+ <=> (S)-2-Acetolactate + NADPH + H+ (R04439, EC 1.1.1.86). Catalysed by ketol-acid reductoisomerase: ilvC (HUG10_00350).
(R)-2,3-Dihydroxy-3-methylbutanoate => 3-Methyl-2-oxobutanoic acid. (R)-2,3-Dihydroxy-3-methylbutanoate <=> 3-Methyl-2-oxobutanoic acid + H2O (R04441, EC 4.2.1.9). Catalysed by dihydroxy-acid dehydratase: ilvD (HUG10_09250).
3-Ureidopropionate => beta-Alanine. 3-Ureidopropionate + H2O <=> beta-Alanine + CO2 + Ammonia (R00905, EC 3.5.1.6). Catalysed by beta-ureidopropionase / N-carbamoyl-L-amino-acid hydrolase: HUG10_03865, HUG10_14415, HUG10_15620.

## Modules complete in this genome
Valine/isoleucine biosynthesis, pyruvate => valine / 2-oxobutanoate => isoleucine (M00019)
Coenzyme A biosynthesis, archaea, 2-oxoisovalerate => 4-phosphopantoate => CoA (M00914)
